Organism: Daucus carota subsp. Sativus
Source: CarrotCyc enzyme list, placed on PMN pathways by enzyme name (computationally predicted pathway/genome database)

Steps:
1. UDP-α-D-glucose + pelargonidin-3-O-β-D-glucoside => pelargonidin 3-O-sophoroside + UDP + H+ (EC 2.4.1.-)
   enzyme: anthocyanidin 3-O-glucoside 2''-O-glucosyltransferase, encoded by DCAR_021269, DCAR_028036
2. UDP-β-L-rhamnose + pelargonidin-3-O-β-D-glucoside => pelargonidin-3-O-rutinoside + UDP + H+ (EC 2.4.1.-)
   no enzyme is linked to this step in the database
3. UDP-α-D-glucose + pelargonidin-3-O-rutinoside => pelargonidin-3-O-rutinoside-5-O-β-D-glucoside + UDP + H+ (EC 2.4.1.116)
   no enzyme is linked to this step in the database
4. pelargonidin-3-O-β-D-glucoside + UDP-α-D-glucose => pelargonidin-3,5-di-O-β-D-glucoside + UDP (EC 2.4.1)
   no enzyme is linked to this step in the database
5. pelargonidin-3-O-β-D-glucoside + malonyl-CoA => pelargonidin-3-O-(6-O-malonyl-β-D-glucoside) + coenzyme A (EC 2.3.1.171)
   enzyme: pelargonidin 3-O-glucoside 6\"-O-malonyltransferase, encoded by DCAR_021223, DCAR_007728, DCAR_009713, DCAR_021221, DCAR_021217, DCAR_021222, DCAR_021218
6. pelargonidin-3-O-β-D-glucoside + (E)-caffeoyl-CoA => pelargonidin 3-O-β-D-caffeoylglucoside + pelargonidin 3-O-β-D-caffeoylglucoside + coenzyme A (EC 2.3.1)
   no enzyme is linked to this step in the database
7. (E)-4-coumaroyl-CoA + pelargonidin-3-O-β-D-glucoside => pelargonidin 3-O-β-D-p-coumaroylglucoside + coenzyme A (EC 2.3.1.-)
   enzyme: anthocyanidin 3-O-glucoside 6''-O-acyltransferase, encoded by DCAR_016770, DCAR_016771, DCAR_008424, DCAR_000929, DCAR_001303, DCAR_011300, DCAR_004681, DCAR_000928, DCAR_001298, DCAR_004334, DCAR_011302, DCAR_000930, DCAR_004336, DCAR_001778, DCAR_021881
8. UDP-α-D-glucose + pelargonidin 3-O-β-D-caffeoylglucoside => bisdemalonylsalvianin + UDP (EC 2.4.1)
   no enzyme is linked to this step in the database
   follows step 6
9. pelargonidin-3,5-di-O-β-D-glucoside + (E)-caffeoyl-CoA => bisdemalonylsalvianin + coenzyme A (EC 2.3.1)
   no enzyme is linked to this step in the database
   follows step 4
10. bisdemalonylsalvianin + malonyl-CoA => coenzyme A + monodemalonylsalvianin (EC 2.3.1.172)
   no enzyme is linked to this step in the database
   follows step 8
11. monodemalonylsalvianin + malonyl-CoA => salvianin + coenzyme A (EC 2.3.1.214)
   enzyme: anthocyanin 5-O-glucoside-4'''-O-malonyltransferase, encoded by DCAR_001306, DCAR_011299, DCAR_001304, DCAR_011298, DCAR_001305, DCAR_004096, DCAR_004335, DCAR_011301, DCAR_028184, DCAR_028241

Genes (34): DCAR_021269, DCAR_028036, DCAR_021223, DCAR_007728, DCAR_009713, DCAR_021221, DCAR_021217, DCAR_021222, DCAR_021218, DCAR_016770, DCAR_016771, DCAR_008424, DCAR_000929, DCAR_001303, DCAR_011300, DCAR_004681, DCAR_000928, DCAR_001298, DCAR_004334, DCAR_011302, DCAR_000930, DCAR_004336, DCAR_001778, DCAR_021881, DCAR_001306, DCAR_011299, DCAR_001304, DCAR_011298, DCAR_001305, DCAR_004096, DCAR_004335, DCAR_011301, DCAR_028184, DCAR_028241

The pathway described above is: superpathway of anthocyanin biosynthesis (from pelargonidin 3-O-glucoside)

Identifier: PWY-5312
Pathway class: Anthocyanin Biosynthesis
Sub-pathways: pelargonidin conjugates biosynthesis; salvianin biosynthesis
Expected taxonomic range: Spermatophyta
Expected taxonomic range: Magnoliopsida
References: PMID 11809447, 10066805, 10845463, 12481098, 15842621, 15165190, 11905966, 751641, 11598135

Summary (from the reference record of this pathway):
General background: The superpathway of anthocyanin biosynthesis that originates from pelargonidin 3-O-glucoside comprises the formation of compounds such as salvianin, anthocyanidin sophoroside and pelargondin conjugates. Those anthocyanins contribute to the wide variation of flower colors in various species being likewise attractive for pollinating insects and floriculturists. Salvianin, the predominant anthocyanin causing the scarlet flower coloration of Salvia splendens has two malonyl groups linked to the 4" and 6"-hydroxyl groups of the 5-glucosyl moiety [PMID 11809447]. Its biosynthesis represents a species-specific variety of the decoration of pelargonin that involves glucosylation and aromatic and aliphatic acylation to increase stability, solubility and color variation of the chromophoric anthocyanins [PMID 10066805] [PMID 10845463]. Anthocyanins are produced in two distinguished sets of reactions, the first one (early-stage) leading to the first stable anthocyanidin, i.e. anthocyanidin-3-O-glucosides and the second one (late-stage) comprising further modification of those compounds such as glycosylation, acylation and methylation. These late-stage reactions are concerned with fine adjustment for a variety of floral color which is diverse and less understood than the steps involved in the early-stage reactions [PMID 10066805] [PMID 10845463]. The decoration of pelargonidin is typical for a variety of plants such as Perilla frutescens, Verbena hybrida, Silene dioica [PMID 10066805] and Dahlia variabilis [PMID 12481098]. Many of the above mentioned plants are characterized by anthocyanins that are intermediately 5-O-glucosylated. Antocyanidins often occur as sophoroside, i.e. a diglucoside that consists of glucose attached to the 2''-O-position of the 3-O-glucose moiety of anthocyanidins. The anthocyanidin that confers the bright blue color to Ipomoea nil (a member of the Convolvulacea) is a sophoroside that forms a complex with several caffeoyl residues, known as Wedding Bells Anthocyanin (HBA). Reddish-brown flowers of dusky mutants of Ipomoea nil contain Heavenly Blue Antocyanin (WBA) representing the most favorite flower hue for Japanese floriculturists [PMID 15842621]. About the pathways: Salvianin Pelargonidin 3-O-β-D-glucoside represents the starting compound that is stepwise converted into bisdemalonylsalvianin, the precursor for the aliphatic acylation with malonyl-CoA. Those reactions involve 5-O-glucosylation [PMID 10066805] and 3-aromatic acylation with caffeic acid [PMID 10845463] which may proceed via two parallel pathway branches. Bisdemalonylsalvianin is further malonylated twice on its 5-O-glucosidic moiety which is carried out by two different regio-specific malonyltransferases [PMID 11598135] [PMID 15165190]. Pelargonidin conjugates The 5-O-glucosylation of anthocyanidin-3-O-glucosides, catalyzed by the anthocyanin 5-O-glucosyltransferase (5-GT) does not significantly change the color of anthocyanins but is important for further modification of anthocyanin molecules [PMID 11905966] [PMID 10066805]. A significant contribution to intensification of color and color shift towards blue is accomplished by aromatic acylation with hydroxycinnamic acids of the anthocyanin molecules due to a bathochromic shift. The enzyme catalyzing this step, anthocyanin 3-O-glucoside-6"-O-acyltransferase has been characterized in Perilla frutescens [PMID 10845463]. The exact metabolic succession of aromatic acylation (C-ring 3-position, A-ring 5-position) of the anthocyanin glucosides (mono-, diglucoside) is not known and may depend on the species involved. The malonylation of anthocyanins, for instance catalyzed by the anthocyanidin 3-O-glucoside-6"-O-malonyltransferase [PMID 12481098] generally occurs under strict regiocontrol during the late stage of their biosynthesis. Other modifications of the anthocyanins involve further glycosylations catalyzed by anthocyanidin 3-O-glucoside-6"-O-rhamnosyltransferase and anthocyanidin 3-O-rutinoside-5-O-glucosyltransferase [PMID 751641]. Anthocyanin sophoroside The crucial step in the formation of anthocyanidin sophoroside as precursors for HBA and WBA in Ipomoea is catalyzed by the anthocyanidin 3-O-glucoside 2-O''-glucosyltransferase (3GGT). The enzyme adds glucose to anthocyanidin 3-glucosides at the 2''-O-position of the glucose moiety forming the corresponding sophorosides. Although the enzyme accepts all three major anthocyanidin 3-O-glucoside, anthocyanidin 3,5-diglucoside are not suitable substrates for the 3GGT [PMID 15842621].
